Bostr.7867s1535 targets
Boechera stricta, PlantRegMap

Method: promoter motif matches that lie in conserved elements or pass the FunTFBS conservation filter

Targets with a functional binding site (FunTFBS) (129):
Bostr.0124s0082, Bostr.0568s0166, Bostr.0568s0275, Bostr.0568s0429, Bostr.0568s0537, Bostr.0597s0061, Bostr.0597s0148, Bostr.10040s0131, Bostr.10040s0315, Bostr.10064s0057, Bostr.10199s0111, Bostr.10273s0013, Bostr.10273s0015, Bostr.10273s0057, Bostr.10689s0095, Bostr.11568s0024, Bostr.12302s0037, Bostr.12659s0220, Bostr.13129s0030, Bostr.13129s0073, Bostr.13129s0086, Bostr.13129s0162, Bostr.13129s0163, Bostr.13129s0187, Bostr.13129s0234,
Bostr.13129s0507, Bostr.13158s0025, Bostr.13158s0156, Bostr.13175s0093, Bostr.13175s0094, Bostr.13404s0060, Bostr.13404s0061, Bostr.1460s0163, Bostr.1460s0171, Bostr.15697s0096, Bostr.15697s0308, Bostr.15697s0454, Bostr.15697s0455, Bostr.15774s0038, Bostr.16335s0054, Bostr.18351s0122, Bostr.18351s0219, Bostr.18473s0073, Bostr.18473s0099, Bostr.19424s0321, Bostr.19424s0723, Bostr.19424s0791, Bostr.19424s0866, Bostr.19424s0884, Bostr.19424s1121,
Bostr.19424s1124, Bostr.19427s0007, Bostr.20129s0060, Bostr.20129s0195, Bostr.20129s0336, Bostr.22252s0190, Bostr.22252s0350, Bostr.22252s0360, Bostr.23794s0189, Bostr.23794s0332, Bostr.23794s0333, Bostr.23794s0335, Bostr.23794s0359, Bostr.23794s0360, Bostr.23794s0469, Bostr.23794s0537, Bostr.25219s0116, Bostr.25219s0227, Bostr.25219s0299, Bostr.25219s0303, Bostr.25219s0435, Bostr.25463s0108, Bostr.25542s0175, Bostr.25993s0297, Bostr.25993s0306,
Bostr.25993s0461, Bostr.25993s0529, Bostr.25993s0553, Bostr.25993s0607, Bostr.26527s0082, Bostr.26527s0179, Bostr.26527s0280, Bostr.26527s0293, Bostr.26527s0390, Bostr.26833s0143, Bostr.26833s0144, Bostr.26833s0476, Bostr.26959s0149, Bostr.26959s0150, Bostr.28243s0004, Bostr.2902s0059, Bostr.2902s0262, Bostr.29223s0109, Bostr.29514s0032, Bostr.2983s0019, Bostr.30275s0058, Bostr.30275s0085, Bostr.30275s0101, Bostr.30275s0124, Bostr.30275s0152,
Bostr.30275s0207, Bostr.30275s0214, Bostr.30275s0215, Bostr.30275s0223, Bostr.3288s0154, Bostr.3359s0104, Bostr.3640s0007, Bostr.3640s0008, Bostr.3640s0109, Bostr.6864s0174, Bostr.7128s0151, Bostr.7128s0332, Bostr.7128s0333, Bostr.7128s0552, Bostr.7867s0226, Bostr.7867s0231, Bostr.7867s0793, Bostr.7867s0794, Bostr.7867s0805, Bostr.7867s1201, Bostr.7867s1202, Bostr.7867s1250, Bostr.7867s1298, Bostr.7867s1419, Bostr.7867s1535,
Bostr.7867s1582, Bostr.7903s0087, Bostr.8819s0180, Bostr.9600s0043

Targets with a motif in a conserved element (290):
Bostr.3288s0121, Bostr.25219s0148, Bostr.20903s0038, Bostr.26527s0192, Bostr.15697s0099, Bostr.25993s0067, Bostr.20903s0041, Bostr.6864s0021, Bostr.13129s0480, Bostr.2392s0030, Bostr.27991s0199, Bostr.7128s0612, Bostr.7867s0708, Bostr.0568s0407, Bostr.25993s0275, Bostr.5022s0081, Bostr.2128s0141, Bostr.6251s0102, Bostr.6864s0022, Bostr.25993s0011, Bostr.4824s0022, Bostr.14547s0013, Bostr.6864s0035, Bostr.2570s0113, Bostr.13158s0191,
Bostr.26675s0353, Bostr.7365s0005, Bostr.7365s0064, Bostr.14547s0011, Bostr.26833s0526, Bostr.22252s0128, Bostr.0124s0084, Bostr.22252s0219, Bostr.19046s0099, Bostr.25463s0356, Bostr.10273s0054, Bostr.23794s0572, Bostr.26833s0053, Bostr.7867s1236, Bostr.7903s0144, Bostr.7200s0016, Bostr.26833s0907, Bostr.23794s0269, Bostr.7867s1529, Bostr.6251s0169, Bostr.0124s0028, Bostr.12302s0092, Bostr.9345s0044, Bostr.26675s0352, Bostr.10040s0270,
Bostr.26527s0141, Bostr.26833s0953, Bostr.15697s0076, Bostr.2618s0020, Bostr.0124s0057, Bostr.1460s0176, Bostr.11793s0049, Bostr.0568s0019, Bostr.14419s0016, Bostr.10273s0468, Bostr.25993s0234, Bostr.2983s0033, Bostr.20903s0196, Bostr.26959s0136, Bostr.16335s0063, Bostr.25993s0115, Bostr.0124s0113, Bostr.23794s0273, Bostr.19424s1109, Bostr.20903s0020, Bostr.27991s0218, Bostr.7365s0006, Bostr.2128s0048, Bostr.23794s0363, Bostr.10273s0325,
Bostr.23794s0207, Bostr.7867s0299, Bostr.26833s0449, Bostr.19424s0579, Bostr.0597s0155, Bostr.25993s0046, Bostr.26675s0190, Bostr.13158s0073, Bostr.20129s0177, Bostr.6251s0098, Bostr.29827s0163, Bostr.12659s0092, Bostr.24513s0200, Bostr.10273s0428, Bostr.0556s0248, Bostr.22252s0038, Bostr.12659s0226, Bostr.28625s0246, Bostr.15697s0048, Bostr.19424s0845, Bostr.19046s0101, Bostr.13671s0054, Bostr.20129s0178, Bostr.10064s0048, Bostr.23794s0641,
Bostr.20129s0145, Bostr.7867s0859, Bostr.2983s0020, Bostr.12659s0180, Bostr.15697s0228, Bostr.20129s0461, Bostr.26527s0343, Bostr.18473s0224, Bostr.23794s0270, Bostr.0568s0020, Bostr.14419s0012, Bostr.2021s0118, Bostr.26527s0367, Bostr.10273s0435, Bostr.22252s0037, Bostr.26675s0371, Bostr.3148s0198, Bostr.7128s0660, Bostr.23794s0358, Bostr.13158s0032, Bostr.28625s0245, Bostr.25993s0068, Bostr.0556s0189, Bostr.20129s0401, Bostr.13671s0223,
Bostr.7867s1578, Bostr.6251s0066, Bostr.22252s0285, Bostr.10273s0436, Bostr.0568s0314, Bostr.7903s0130, Bostr.0597s0100, Bostr.18473s0280, Bostr.30275s0061, Bostr.2570s0209, Bostr.7128s0233, Bostr.10273s0012, Bostr.3148s0179, Bostr.2618s0015, Bostr.7128s0519, Bostr.15697s0156, Bostr.18351s0196, Bostr.25542s0018, Bostr.13158s0324, Bostr.0568s0322, Bostr.7867s1193, Bostr.10273s0131, Bostr.6864s0023, Bostr.15697s0011, Bostr.10199s0089,
Bostr.6864s0097, Bostr.7903s0015, Bostr.25463s0145, Bostr.2128s0154, Bostr.26833s0757, Bostr.13158s0068, Bostr.2902s0295, Bostr.10689s0054, Bostr.15654s0001, Bostr.28625s0144, Bostr.7867s1607, Bostr.26675s0288, Bostr.15697s0047, Bostr.2618s0016, Bostr.0568s0406, Bostr.2128s0101, Bostr.20505s0115, Bostr.18351s0255, Bostr.2570s0260, Bostr.0597s0030, Bostr.10040s0340, Bostr.19424s0183, Bostr.20505s0187, Bostr.30275s0357, Bostr.26833s0653,
Bostr.7128s0520, Bostr.2570s0185, Bostr.0124s0058, Bostr.11793s0083, Bostr.12659s0165, Bostr.15774s0040, Bostr.25542s0170, Bostr.7128s0586, Bostr.26833s0719, Bostr.23794s0417, Bostr.15774s0148, Bostr.0568s0520, Bostr.15697s0117, Bostr.2983s0026, Bostr.5325s0094, Bostr.19424s0405, Bostr.13671s0262, Bostr.10058s0036, Bostr.6864s0073, Bostr.20903s0173, Bostr.7867s1200, Bostr.23794s0156, Bostr.2128s0142, Bostr.30275s0062, Bostr.7867s0205,
Bostr.12659s0151, Bostr.2128s0133, Bostr.0568s0145, Bostr.23794s0180, Bostr.25993s0141, Bostr.6864s0146, Bostr.7867s1449, Bostr.15697s0432, Bostr.26833s0636, Bostr.22252s0167, Bostr.26959s0177, Bostr.25219s0149, Bostr.23794s0045, Bostr.13129s0268, Bostr.3148s0149, Bostr.10273s0358, Bostr.23794s0500, Bostr.29223s0126, Bostr.26675s0074, Bostr.3148s0108, Bostr.23794s0397, Bostr.27991s0217, Bostr.20903s0174, Bostr.14547s0012, Bostr.0556s0123,
Bostr.7903s0143, Bostr.27991s0082, Bostr.9345s0045, Bostr.6758s0038, Bostr.26959s0343, Bostr.7867s0335, Bostr.19424s0421, Bostr.13129s0154, Bostr.3288s0097, Bostr.19424s1067, Bostr.26833s0052, Bostr.7867s1112, Bostr.23794s0127, Bostr.2902s0074, Bostr.27991s0075, Bostr.23794s0179, Bostr.0556s0622, Bostr.0568s0201, Bostr.5022s0011, Bostr.20129s0059, Bostr.0556s0715, Bostr.3359s0175, Bostr.3359s0083, Bostr.7867s0939, Bostr.28625s0113,
Bostr.6251s0022, Bostr.7867s1144, Bostr.2902s0199, Bostr.18351s0195, Bostr.3148s0055, Bostr.23794s0206, Bostr.15654s0041, Bostr.13158s0215, Bostr.26833s0235, Bostr.6864s0261, Bostr.27991s0040, Bostr.9638s0043, Bostr.18473s0311, Bostr.13671s0234, Bostr.26833s0313, Bostr.10689s0052, Bostr.2983s0038, Bostr.2902s0187, Bostr.15697s0305, Bostr.6864s0258, Bostr.20129s0464, Bostr.20903s0057, Bostr.0568s0192, Bostr.0568s0200, Bostr.7867s0473,
Bostr.29827s0086, Bostr.12659s0207, Bostr.25993s0503, Bostr.28625s0124, Bostr.7128s0231, Bostr.13671s0017, Bostr.11793s0021, Bostr.20903s0197, Bostr.7903s0167, Bostr.5325s0068, Bostr.6251s0088, Bostr.10273s0053, Bostr.13671s0158, Bostr.27991s0169, Bostr.7128s0611
